Folate biosynthesis in unclassified Lachnospiraceae (metagenomic species pangenome msp_0863)
Subsystem of Gut microbiome atlas model msp_0863, a genome-scale metabolic model of unclassified Lachnospiraceae (metagenomic species pangenome msp_0863). It holds 12 reactions.
The model file names no subsystems; reactions are grouped by the subsystem or pathway that their identifiers have in BiGG, VMH, KEGG or MetaCyc, so a group may be only a fragment of its pathway.

- H2O + GTP => Formamidopyrimidine nucleoside triphosphate in the cytosol. GTP 7,8-8,9-dihydrolase (EC 3.5.4.16), no gene assigned.
- H2O + Formamidopyrimidine nucleoside triphosphate <=> Formate + H+ + 2,5-Diaminopyrimidine nucleoside triphosphate in the cytosol. Formamidopyrimidine nucleoside triphosphate 7,8-8,9-dihydrolase (EC 3.5.4.16), no gene assigned.
- 2,5-Diaminopyrimidine nucleoside triphosphate <=> 2,5-Diamino-6-(5'-triphosphoryl-3',4'-trihydroxy-2'-oxopentyl)- amino-4-oxopyrimidine in the cytosol. GTP 7,8-8,9-dihydrolase (EC 3.5.4.16, 6.-.-.-), no gene assigned.
- 2,5-Diamino-6-(5'-triphosphoryl-3',4'-trihydroxy-2'-oxopentyl)- amino-4-oxopyrimidine => H2O + 7,8-Dihydroneopterin 3'-triphosphate in the cytosol. 2-Amino-4-hydroxy-6-(erythro-1,2,3-trihydroxypropyl) (EC 3.5.4.16), no gene assigned.
- 7,8-Dihydroneopterin 3'-triphosphate <=> H+ + Triphosphate + 6-Pyruvoyltetrahydropterin in the cytosol. 2-Amino-4-hydroxy-6-(erythro-1,2,3-trihydroxypropyl) (EC 4.2.3.12), no gene assigned.
- L-Glutamine + Chorismate => L-Glutamate + ADC in the cytosol. chorismate:L-glutamine aminotransferase (EC 2.6.1.85), no gene assigned.
- ATP + L-Glutamate + Tetrahydrofolate => ADP + Phosphate + H+ + THF-L-glutamate in the cytosol. Tetrahydrofolate:L-glutamate gamma-ligase (ADP-forming) (EC 6.3.2.17), no gene assigned.
- ATP + L-Glutamate + Dihydropteroate => ADP + Phosphate + H+ + Dihydrofolate in the cytosol. 7,8-dihydropteroate:L-glutamate ligase (ADP-forming) (EC 6.3.2.12, 6.3.2.17), no gene assigned.
- Dihydroneopterin <=> Glycolaldehyde + 6-hydroxymethyl dihydropterin in the cytosol. 2-Amino-4-hydroxy-6-(D-erythro-1,2,3-trihydroxypropyl)-7,8- (EC 4.1.2.25), no gene assigned.
- ABEE + 6-hydroxymethyl dihydropterin => H2O + Dihydropteroate in the cytosol. 2-Amino-4-hydroxy-6-hydroxymethyl-7,8-dihydropteridine:4- (EC 2.5.1.15), no gene assigned.
- ATP + 6-hydroxymethyl dihydropterin => AMP + 2-Amino-4-hydroxy-6-hydroxymethyl-7-8-dihydropteridinediphosphate in the cytosol. ATP:2-amino-4-hydroxy-6-hydroxymethyl-7,8-dihydropteridine (EC 2.7.6.3), no gene assigned.
- ABEE + 2-Amino-4-hydroxy-6-hydroxymethyl-7-8-dihydropteridinediphosphate => PPi + Dihydropteroate in the cytosol. 2-Amino-4-hydroxy-6-hydroxymethyl-7,8-dihydropteridine- (EC 2.5.1.15), no gene assigned.